# Amino acid metabolism > biosynthesis > glutamate family > histidine > histidinol dehydrogenase

Organism: Brassica rapa
Source: MapMan bin assignment (PLAZA 5.0)

Genes assigned to this bin (2):
- BraA06t26000Z
- BraA09t36495Z

Identifier: 4.1.1.2.9
Parent bin: Amino acid metabolism > biosynthesis > glutamate family > histidine
